Other glycan degradation - Paracoccus seriniphilus
KEGG pathway psew00511
Organism: Paracoccus seriniphilus (Prokaryotes > Bacteria > Alphaproteobacteria > Paracoccus)
The steps and any description are KEGG's general ones. This genome's genes are matched to them by orthology.
Class: Metabolism > Glycan biosynthesis and metabolism

Genes:
- JHW44_18815: beta-N-acetylhexosaminidase [K12373; EC 3.2.1.52]
